Organism: Halalkalicoccus jeotgali B3. Proteins placed by automatic annotation (unreviewed entries).

Sub-pathway: CoA from (R)-pantothenate
Step 3 of 5: phosphopantothenoylcysteine decarboxylase (EC 4.1.1.36); phosphopantothenate--cysteine ligase (CTP) (EC 6.3.2.5). Genes: coaBC (C497_10693, D8J652)
  N-[(R)-4-phosphopantothenoyl]-L-cysteine + H(+) = (R)-4'-phosphopantetheine + CO2 [RHEA:16793]
  (R)-4'-phosphopantothenate + L-cysteine + CTP = N-[(R)-4-phosphopantothenoyl]-L-cysteine + CMP + diphosphate + H(+) [RHEA:19397]
Step 4 of 5: pantetheine-phosphate adenylyltransferase (EC 2.7.7.3). Genes: coaD (C497_14912, D8J2J0)
  (R)-4'-phosphopantetheine + ATP + H(+) = 3'-dephospho-CoA + diphosphate [RHEA:19801]

Not placed at a step:
Member: 3-methyl-2-oxobutanoate hydroxymethyltransferase (EC 2.1.2.11). Genes: panB (C497_05797, D8J2A6)
  (6R)-5,10-methylene-5,6,7,8-tetrahydrofolate + 3-methyl-2-oxobutanoate + H2O = 2-dehydropantoate + (6S)-5,6,7,8-tetrahydrofolate [RHEA:11824]
Member: 2-dehydropantoate 2-reductase (EC 1.1.1.169). Genes: C497_18752 (D8J4E7), C497_07239 (D8JCV3)
  (R)-pantoate + NADP(+) = 2-dehydropantoate + NADPH + H(+) [RHEA:16233]
  (R)-pantoate + NAD(+) = 2-dehydropantoate + NADH + H(+) [RHEA:61292]
Member: 4-phosphopantoate--beta-alanine ligase (EC 6.3.2.36). Genes: C497_08194 (D8J726)
  (R)-4-phosphopantoate + beta-alanine + ATP = (R)-4'-phosphopantothenate + AMP + diphosphate + H(+) [RHEA:27930]
Member: pantoate kinase (EC 2.7.1.169). Genes: C497_08199 (D8J727)
  (R)-pantoate + ATP = (R)-4-phosphopantoate + ADP + H(+) [RHEA:28246]
Member: GTP-dependent dephospho-CoA kinase (EC 2.7.1.237). Genes: C497_15398 (D8J857)
  3'-dephospho-CoA + GTP = GDP + CoA + H(+) [RHEA:61156]

Pathway: coenzyme A biosynthesis (cofactor biosynthesis) in Halalkalicoccus jeotgali B3.
